D-ribose degradation in Aspergillus sclerotioniger CBS 115572

Class: Carbohydrate metabolism. Proteins placed by automatic annotation (unreviewed entries).

Sub-pathway: D-ribose 5-phosphate from beta-D-ribopyranose
Step 2 of 2: ribokinase (EC 2.7.1.15). Genes: BO94DRAFT_22772 (A0A317WVE5)
  D-ribose + ATP = D-ribose 5-phosphate + ADP + H(+) [RHEA:13697]
